Fatty acid biosynthesis in unclassified Evtepia (metagenomic species pangenome msp_1091)
Subsystem of Gut microbiome atlas model msp_1091, a genome-scale metabolic model of unclassified Evtepia (metagenomic species pangenome msp_1091). It holds 10 reactions.
The model file names no subsystems; reactions are grouped by the subsystem or pathway that their identifiers have in BiGG, VMH, KEGG or MetaCyc, so a group may be only a fragment of its pathway.

1. Acetyl-CoA:carbon-dioxide ligase (ADP-forming), EC 6.4.1.2
   ATP + Acetyl-CoA + H2CO3 <-> ADP + Phosphate + H+ + Malonyl-CoA  (cytosol)

2. Palmitate:CoA ligase (AMP-forming), EC 6.2.1.3
   ATP + CoA + H+ + Palmitate -> PPi + AMP + Palmitoyl-CoA  (cytosol)

3. (3R)-3-Hydroxypalmitoyl-[acyl-carrier-protein]:NADP+ oxidoreductase, EC 1.1.1.100, 2.3.1.85, 2.3.1.86
   NADPH + H+ + 3-oxohexadecanoyl-acp -> NADP + R-3-hydroxypalmitoyl-acyl-carrierprotein-  (cytosol)

4. (3R)-3-Hydroxyhexanoyl-[acyl-carrier-protein]:NADP+ oxidoreductase, EC 1.1.1.100, 2.3.1.85, 2.3.1.86
   NADPH + H+ + 3-Oxohexanoyl-[acp] -> NADP + D-3-Hydroxyhexanoyl-[acp]  (cytosol)

5. (3R)-3-Hydroxydecanoyl-[acyl-carrier-protein]:NADP+ oxidoreductase, EC 1.1.1.100, 2.3.1.85, 2.3.1.86
   NADPH + H+ + 3-oxodecanoyl-acp -> NADP + (R)-3-Hydroxydecanoyl-[acyl-carrier protein]  (cytosol)

6. (3R)-3-Hydroxybutanoyl-[acyl-carrier protein]:NADP+ oxidoreductase, EC 1.1.1.100, 2.3.1.85, 2.3.1.86
   NADP + (R)-3-Hydroxybutanoyl-[acyl-carrier protein] <-> NADPH + H+ + Acetoacetyl-ACP  (cytosol)

7. (3R)-3-Hydroxydodecanoyl-[acyl-carrier-protein]:NADP+ oxidoreductase, EC 1.1.1.100, 2.3.1.85, 2.3.1.86
   NADPH + H+ + 3-oxododecanoyl-acp -> NADP + D-3-Hydroxydodecanoyl-[acp]  (cytosol)

8. (3R)-3-Hydroxyoctanoyl-[acyl-carrier-protein]:NADP+ oxidoreductase, EC 1.1.1.100, 2.3.1.85, 2.3.1.86
   NADPH + H+ + 3-oxooctanoyl-acp -> NADP + (R)-3-Hydroxyoctanoyl-[acyl-carrier protein]  (cytosol)

9. (3R)-3-Hydroxytetradecanoyl-[acyl-carrier-protein]:NADP+, EC 1.1.1.100, 2.3.1.85, 2.3.1.86
   NADPH + H+ + 3-oxotetradecanoyl-acp -> NADP + HMA  (cytosol)

10. 3oxoacyl-acp reductase (c18:0), EC 1.1.1.100
   NADPH + H+ + 3-Oxostearoyl-[acp] -> NADP + 3-Hydroxystearoyl-[acp]  (cytosol)